L-arginine biosynthesis in Luteimonas chenhongjianii

Class: Amino-acid biosynthesis. Proteins placed by automatic annotation (unreviewed entries).

Sub-pathway: N(2)-acetyl-L-ornithine from L-glutamate
Step 2 of 4: acetylglutamate kinase (EC 2.7.2.8). Genes: CNR27_08015 (A0A290XE14)
  N-acetyl-L-glutamate + ATP = N-acetyl-L-glutamyl 5-phosphate + ADP [RHEA:14629]
Step 3 of 4: N-acetyl-gamma-glutamyl-phosphate reductase (EC 1.2.1.38). Genes: argC (CNR27_08020, A0A290XEM0)
  N-acetyl-L-glutamate 5-semialdehyde + phosphate + NADP(+) = N-acetyl-L-glutamyl 5-phosphate + NADPH + H(+) [RHEA:21588]
Step 4 of 4: acetylornithine transaminase (EC 2.6.1.11). Genes: argD (CNR27_01525, A0A290XAV0)
  N(2)-acetyl-L-ornithine + 2-oxoglutarate = N-acetyl-L-glutamate 5-semialdehyde + L-glutamate [RHEA:18049]

Sub-pathway: carbamoyl phosphate from bicarbonate
Step 1 of 1: carbamoyl-phosphate synthase (glutamine-hydrolyzing) (EC 6.3.5.5). Genes: carA (CNR27_09280, A0A290XEU3)
  hydrogencarbonate + L-glutamine + 2 ATP + H2O = carbamoyl phosphate + L-glutamate + 2 ADP + phosphate + 2 H(+) [RHEA:18633]
  L-glutamine + H2O = L-glutamate + NH4(+) [RHEA:15889]
Step 1 of 1: carbamoyl-phosphate synthase (glutamine-hydrolyzing) (EC 6.3.5.5); carbamoyl-phosphate synthase (ammonia) (EC 6.3.4.16). Genes: carB (CNR27_09285, A0A290XEL7)
  hydrogencarbonate + L-glutamine + 2 ATP + H2O = carbamoyl phosphate + L-glutamate + 2 ADP + phosphate + 2 H(+) [RHEA:18633]
  hydrogencarbonate + NH4(+) + 2 ATP = carbamoyl phosphate + 2 ADP + phosphate + 2 H(+) [RHEA:18029]

Sub-pathway: L-arginine from L-ornithine and carbamoyl phosphate
Step 2 of 3: argininosuccinate synthase (EC 6.3.4.5). Genes: argG (CNR27_08005, A0A290XE76)
  L-citrulline + L-aspartate + ATP = 2-(N(omega)-L-arginino)succinate + AMP + diphosphate + H(+) [RHEA:10932]
Step 3 of 3: argininosuccinate lyase (EC 4.3.2.1). Genes: argH (CNR27_08025, A0A290XE34)
  2-(N(omega)-L-arginino)succinate = fumarate + L-arginine [RHEA:24020]

Not placed at a step:
Member: N-acetylornithine carbamoyltransferase (EC 2.1.3.9). Genes: argF' (CNR27_08000, A0A290XE10)
  N(2)-acetyl-L-ornithine + carbamoyl phosphate = N(2)-acetyl-L-citrulline + phosphate + H(+) [RHEA:18609]
Member. Genes: argE' (CNR27_08010, A0A290XDZ6)
  N(2)-acetyl-L-citrulline + H2O = L-citrulline + acetate [RHEA:61092]
